Glycosphingolipid biosynthesis - ganglio series - Kwoniella shivajii
KEGG pathway ksh00604
Organism: Kwoniella shivajii (Eukaryotes > Fungi > Basidiomycetes > Tremellomycetes)
Genes are placed on KEGG's reference pathway by orthology. The organism may not use every step.
Class: Metabolism > Glycan biosynthesis and metabolism

## Genes
  IL334_000849 (87952980): (RefSeq) uncharacterized protein [K03372; EC 2.3.1.-]
